NAD biosynthesis in Pseudoduganella albidiflava DSM 17472

Genome GCF_004322755.1 (Betaproteobacteria); 8 of 9 orthologous groups present.

- NadB, Aspartate oxidase (COG0029; EC 1.4.3.16): EYF70_RS12750 (WP_131145738.1, 537 aa)
- NadA, Quinolinate synthase (COG0379; EC 2.5.1.72): EYF70_RS13005 (WP_131145780.1, 384 aa)
- NadC, Nicotinate-nucleotide pyrophosphorylase (COG0157; EC 2.4.2.19): EYF70_RS13010 (WP_131145781.1, 292 aa)
- PncB, Nicotinate phosphoribosyltransferase (COG1488; EC 6.3.4.21): EYF70_RS21485 (WP_229420496.1, 406 aa)
- NadD, Nicotinate mononucleotide adenylyltransferase (COG1057; EC 2.7.7.18): EYF70_RS03205 (WP_131144109.1, 222 aa)
- NadE, NAD+ synthase (COG0171; EC 6.3.1.5): EYF70_RS18895 (WP_131146792.1, 683 aa)
- PncC, Nicotinamide mononucleotide deamidase (COG1546; EC 3.5.1.42): EYF70_RS01175 (WP_131143762.1, 160 aa)
- NadR3, Ribosylnicotinamide kinase (COG3172; EC 2.7.1.22): EYF70_RS06920 (WP_131144754.1, 171 aa)
Not found in this genome: NadR (COG1056)
